Organism: Rubritalea profundi. Proteins placed by automatic annotation (unreviewed entries).

Sub-pathway: isopentenyl diphosphate from 1-deoxy-D-xylulose 5-phosphate
Step 1 of 6: 1-deoxy-D-xylulose-5-phosphate reductoisomerase (EC 1.1.1.267). Genes: dxr (BSZ32_11495, A0A2S7U414)
  2-C-methyl-D-erythritol 4-phosphate + NADP(+) = 1-deoxy-D-xylulose 5-phosphate + NADPH + H(+) [RHEA:13717]
Step 2 of 6: 2-C-methyl-D-erythritol 4-phosphate cytidylyltransferase (EC 2.7.7.60). Genes: ispD (BSZ32_00715, A0A2S7TYM7)
  2-C-methyl-D-erythritol 4-phosphate + CTP + H(+) = 4-CDP-2-C-methyl-D-erythritol + diphosphate [RHEA:13429]
Step 3 of 6: 4-(cytidine 5'-diphospho)-2-C-methyl-D-erythritol kinase (EC 2.7.1.148). Genes: ispE (BSZ32_02925, A0A2S7TXU7)
  4-CDP-2-C-methyl-D-erythritol + ATP = 4-CDP-2-C-methyl-D-erythritol 2-phosphate + ADP + H(+) [RHEA:18437]
Step 4 of 6: 2-C-methyl-D-erythritol 2,4-cyclodiphosphate synthase (EC 4.6.1.12). Genes: ispF (BSZ32_12105, A0A2S7U3L1)
  4-CDP-2-C-methyl-D-erythritol 2-phosphate = 2-C-methyl-D-erythritol 2,4-cyclic diphosphate + CMP [RHEA:23864]
Step 5 of 6: (E)-4-hydroxy-3-methylbut-2-enyl-diphosphate synthase (flavodoxin) (EC 1.17.7.3); (E)-4-hydroxy-3-methylbut-2-enyl-diphosphate synthase (ferredoxin) (EC 1.17.7.1). Genes: ispG (BSZ32_16290, A0A2S7U5V5)
  (2E)-4-hydroxy-3-methylbut-2-enyl diphosphate + oxidized [flavodoxin] + H2O + 2 H(+) = 2-C-methyl-D-erythritol 2,4-cyclic diphosphate + reduced [flavodoxin] [RHEA:43604]
  (2E)-4-hydroxy-3-methylbut-2-enyl diphosphate + 2 oxidized [2Fe-2S]-[ferredoxin] + H2O = 2-C-methyl-D-erythritol 2,4-cyclic diphosphate + 2 reduced [2Fe-2S]-[ferredoxin] + H(+) [RHEA:26119]
Step 6 of 6: 4-hydroxy-3-methylbut-2-enyl diphosphate reductase (EC 1.17.7.4). Genes: ispH (BSZ32_02850, A0A2S7TZ55)
  dimethylallyl diphosphate + 2 oxidized [2Fe-2S]-[ferredoxin] + H2O = (2E)-4-hydroxy-3-methylbut-2-enyl diphosphate + 2 reduced [2Fe-2S]-[ferredoxin] + 2 H(+) [RHEA:24825]
  isopentenyl diphosphate + 2 oxidized [2Fe-2S]-[ferredoxin] + H2O = (2E)-4-hydroxy-3-methylbut-2-enyl diphosphate + 2 reduced [2Fe-2S]-[ferredoxin] + 2 H(+) [RHEA:24488]

Pathway: isopentenyl diphosphate biosynthesis via DXP pathway (isoprenoid biosynthesis) in Rubritalea profundi.
